A KEGG organism pathway
Organism: Lethenteron reissneri (Far Eastern brook lamprey) (Eukaryotes > Animals > other Vertebrates > Jawless fishes)
The steps and any description are KEGG's general ones. This genome's genes are matched to them by orthology.

Interactions and regulation (reference wiring, genes placed by orthology):
Key: -> activation, -| inhibition, => induced expression, =| repressed expression, --- binding, -+- dissociation, ..> indirect effect, -/- lost interaction, ... state change.
DCHS1 -> NF2 (indirect effect)
133357736 [FAT4] -> NF2 (indirect effect)
LIMD1 group (LIMD1, 133350999 [AJUBA], 133355800 [AJUBA], 133355801 [AJUBA], 133357908 [AJUBA]) -| SAV1/133347358 [SAV1]
DCHS1 -> NF2 (indirect effect)
133357736 [FAT4] -> NF2 (indirect effect)
133362891 [PAK1]/133362933 [PAK1] -> 133350184 [TEAD] (indirect effect)

Genes:
133362891: serine/threonine-protein kinase PAK 2-like [K04409; EC 2.7.11.1]
133362933: LOW QUALITY PROTEIN: serine/threonine-protein kinase PAK 3-like [K04409; EC 2.7.11.1]
133350514: MOB kinase activator 1 [K06685]
133350184: transcriptional enhancer factor TEF-1-like isoform X1 [K09448]
133351564: ras association domain-containing protein 1-like [K09850]
133350558: Ras association domain-containing protein 2/4 [K09851]
DCHS1 (133349922): protocadherin-16/23 [K16507]
133357736: protocadherin Fat 4-like [K16669]
LIMD1 (133350969): LIM domain-containing protein 1 isoform X1 [K16682]
133350999: Wilms tumor protein 1-interacting protein homolog [K16682]
133355800: Wilms tumor protein 1-interacting protein homolog [K16682]
133355801: Wilms tumor protein 1-interacting protein homolog [K16682]
133357908: zyxin-like [K16682]
NF2 (133348925): merlin [K16684]
133347358: scaffold protein salvador [K16686]
SAV1 (133356302): scaffold protein salvador [K16686]

Name of this pathway: Hippo signaling pathway - multiple species - Lethenteron reissneri (Far Eastern brook lamprey)
KEGG pathway lrj04392
Class: Environmental Information Processing > Signal transduction

Hippo signaling pathways control diverse aspects of cell proliferation, survival, and morphogenesis in eukaryotes. The core organization of these networks is conserved over a billion years of evolution, with related forms described in animals and fungi. In Drosophila and mammals, Hippo/MST co-operate with Mats/Mob1 and Salvador/WW45 to activate Warts/LATS, which negatively regulates Yorkie/YAP. Yorkie/YAP interact with Scalloped/TEAD to promote gene transcriptions and control organ size through the balance between cell proliferation and apoptosis. In C. elegans, WTS-1 YAP-1 EGL-44 axis is conserved and regulates thermotolerance and healthy lifespan. In S. cerevisiae, the LATS-related Dbf2 or Dbf20 kinase in complex with Mob1 controls mitotic exit and cytokinesis, and the Hippo/MST family of kinases, STE-20, modulates Tec1, the putative yeast TEAD ortholog.
